Dorso-ventral axis formation - Xiphophorus maculatus (southern platyfish)
KEGG pathway xma04320
Organism: Xiphophorus maculatus (southern platyfish) (Eukaryotes > Animals > Fishes > other Teleostei)
Genes are placed on KEGG's reference pathway by orthology. The organism may not use every step.
Class: Organismal Systems > Development and regeneration

Interactions and regulation (reference wiring, genes placed by orthology):
- egfra/102228937 [EGFR]/111606142 [EGFR] activates grb2b.
- sos1/sos2 binds grb2b.
- kras/zgc:55558 binds grb2b.
- kras/zgc:55558 activates braf.
- braf phosphorylates map2k1.
- map2k1 phosphorylates mapk1/mapk3.
- mapk1/mapk3 phosphorylates ets1/102219250 [ETS1].
- mapk1/mapk3 inhibits etv6/etv7.

Genes:
- piwil2 (102227308): piwi-like protein 2 [K02156]
- piwil1 (102234455): piwi-like protein 1 [K02156]
- 102235952: formin-2-like isoform X1 [K02184]
- 102237893: formin-2-like [K02184]
- notch1a (102233486): neurogenic locus notch homolog protein 1-like isoform X1 [K02599]
- 102218507: cytoplasmic polyadenylation element-binding protein 4-like isoform X1 [K02602]
- cpeb3 (102221003): cytoplasmic polyadenylation element-binding protein 3 isoform X1 [K02602]
- cpeb4b (102222113): cytoplasmic polyadenylation element-binding protein 4 isoform X1 [K02602]
- cpeb1 (102224130): cytoplasmic polyadenylation element-binding protein 1 isoform X1 [K02602]
- cpeb2 (102237235): cytoplasmic polyadenylation element-binding protein 2 isoform X1 [K02602]
- 102219250: transforming protein p54/c-ets-1-like [K02678]
- ets1 (102233686): protein C-ets-1 isoform X1 [K02678]
- sos1 (102232244): son of sevenless homolog 1 isoform X1 [K03099]
- sos2 (102234002): son of sevenless homolog 2 isoform X1 [K03099]
- etv6 (102222654): transcription factor ETV6 isoform X1 [K03211]
- etv7 (102237636): transcription factor ETV7-like isoform X1 [K03211]
- 102228937: melanoma receptor tyrosine-protein kinase [K04361; EC 2.7.10.1]
- egfra (102236062): epidermal growth factor receptor isoform X1 [K04361; EC 2.7.10.1]
- 111606142: melanoma receptor tyrosine-protein kinase-like [K04361; EC 2.7.10.1]
- grb2b (102231736): growth factor receptor-bound protein 2 [K04364]
- braf (102231368): serine/threonine-protein kinase B-raf isoform X1 [K04365; EC 2.7.11.1]
- map2k1 (102217036): dual specificity mitogen-activated protein kinase kinase 1 [K04368; EC 2.7.12.2]
- mapk1 (102235941): mitogen-activated protein kinase 1 [K04371; EC 2.7.11.24]
- mapk3 (102237032): mitogen-activated protein kinase 1-like [K04371; EC 2.7.11.24]
- zgc:55558 (102232995): GTPase HRas-like [K07827]
- kras (102233657): GTPase KRas isoform X2 [K07827]
- notch2 (102236471): Notch 2 [K20994]
- notch3 (102217305): Notch 3 [K20995]
